TCA cycle, glyoxylate bypass in Mongoliitalea daihaiensis X100-76

Genome GCF_021596945.1 (Bacteroidota); 2 of 2 orthologous groups present.

- AceA, Isocitrate lyase (COG2224; EC 4.1.3.1): IPZ59_RS14045 (WP_236136677.1, 426 aa)
  D-threo-isocitrate = glyoxylate + succinate
- AceB, Malate synthase (COG2225; EC 2.3.3.9): IPZ59_RS14040 (WP_236136676.1, 534 aa)
  glyoxylate + acetyl-CoA + H2O = (S)-malate + CoA + H(+)
